Heme biosynthesis in Paramuribaculum intestinale DSM 100764

Genome GCF_030759015.1 (Bacteroidota); 4 of 14 orthologous groups present.

- GlnS, Glutamyl-tRNA synthetase (COG0008; EC 6.1.1.17): NF347_RS03740 (WP_237612998.1, 322 aa), NF347_RS04605 (WP_123542932.1, 568 aa), NF347_RS11110 (WP_107681519.1, 509 aa)
  tRNA(Glu) + L-glutamate + ATP = L-glutamyl-tRNA(Glu) + AMP + diphosphate
- HemD, Uroporphyrinogen-III synthase (COG1587; EC 4.2.1.75): NF347_RS12115 (WP_107035376.1, 252 aa)
  hydroxymethylbilane = uroporphyrinogen III + H2O
- HemN, Coproporphyrinogen III oxidase, SAM-dependent (COG0635; EC 1.3.98.3): NF347_RS03720 (WP_161553862.1, 367 aa)
  coproporphyrinogen III + 2 S-adenosyl-L-methionine = protoporphyrinogen IX + 2 5'-deoxyadenosine + 2 L-methionine + 2 CO2
- FldA, Protoporphyrinogen IX dehydrogenase (menaquionone) (COG0716; EC 1.3.5.3): NF347_RS02270 (WP_107036362.1, 248 aa), NF347_RS04025 (WP_010801762.1, 268 aa), NF347_RS06460 (WP_107036280.1, 167 aa)
  protoporphyrinogen IX + 3 a quinone = protoporphyrin IX + 3 a quinol
Not found in this genome: HemA (COG0373), HemL (COG0001), HemB (COG0113), HemC (COG0181), HemE (COG0407), HemF (COG0408), HemY (COG1232), HemJ (COG1981), HemH (COG0276), CysG2 (COG1648)
